Cell cycle organisation > mitosis and meiosis > meiotic recombination > meiotic double strand break initiation > meiotic topoisomerase-VI complex > component b/MTOP6b
Tripterygium wilfordii, MapMan bin assignment (PLAZA 5.0)

Identifier: 13.3.5.2.1.2
Parent bin: Cell cycle organisation > mitosis and meiosis > meiotic recombination > meiotic double strand break initiation > meiotic topoisomerase-VI complex

Genes assigned to this bin (1):
- TWI75G0104
